Organism: Saccharothrix syringae. Proteins placed by automatic annotation (unreviewed entries).

Sub-pathway: isocitrate from oxaloacetate
Step 1 of 2: citrate synthase (unknown stereospecificity) (EC 2.3.3.16); citrate (Si)-synthase (EC 2.3.3.1). Genes: EKG83_02740 (A0A5Q0GR20)
  oxaloacetate + acetyl-CoA + H2O = citrate + CoA + H(+) [RHEA:16845]
Step 2 of 2: aconitate hydratase (EC 4.2.1.3). Genes: EKG83_34655 (A0A5Q0H7B8)
  citrate = D-threo-isocitrate [RHEA:10336]

Sub-pathway: succinyl-CoA from 2-oxoglutarate (dehydrogenase route)
Step 1 of 1: dihydrolipoyllysine-residue succinyltransferase (EC 2.3.1.61); oxoglutarate dehydrogenase (succinyl-transferring) (EC 1.2.4.2). Genes: EKG83_41945 (A0A5Q0HBU6)
  N(6)-[(R)-dihydrolipoyl]-L-lysyl-[protein] + succinyl-CoA = N(6)-[(R)-S(8)-succinyldihydrolipoyl]-L-lysyl-[protein] + CoA [RHEA:15213]
  N(6)-[(R)-lipoyl]-L-lysyl-[protein] + 2-oxoglutarate + H(+) = N(6)-[(R)-S(8)-succinyldihydrolipoyl]-L-lysyl-[protein] + CO2 [RHEA:12188]

Sub-pathway: succinate from succinyl-CoA (ligase route)
Step 1 of 1: succinate--CoA ligase (ADP-forming) (EC 6.2.1.5); succinate--CoA ligase (GDP-forming) (EC 6.2.1.4). Genes: sucC (EKG83_43435, A0A5Q0HAV8), sucD (EKG83_43430, A0A5Q0HAW1)
  succinate + ATP + CoA = succinyl-CoA + ADP + phosphate [RHEA:17661]
  GTP + succinate + CoA = succinyl-CoA + GDP + phosphate [RHEA:22120]

Sub-pathway: fumarate from succinate (eukaryal route)
Step 1 of 1: succinate dehydrogenase (EC 1.3.5.1). Genes: EKG83_43075 (A0A5Q0HBI2)
  a quinone + succinate = fumarate + a quinol [RHEA:40523]

Sub-pathway: (S)-malate from fumarate
Step 1 of 1: fumarate hydratase (EC 4.2.1.2). Genes: fumC (EKG83_03815, A0A5Q0GS13)
  (S)-malate = fumarate + H2O [RHEA:12460]

Not placed at a step:
Other members. Genes: EKG83_02625 (A0A5Q0GS52)

Pathway: tricarboxylic acid cycle (carbohydrate metabolism) in Saccharothrix syringae.
